L-proline degradation into L-glutamate in Bordetella genomosp. 5

Class: Amino-acid degradation. Proteins placed by automatic annotation (unreviewed entries).

Sub-pathway: L-glutamate from L-proline
Step 2 of 2: L-glutamate gamma-semialdehyde dehydrogenase (EC 1.2.1.88); proline dehydrogenase (EC 1.5.5.2). Genes: putA (CAL25_16585, A0A261THA3), putA (CAL25_02240, A0A261U188)
  L-glutamate 5-semialdehyde + NAD(+) + H2O = L-glutamate + NADH + 2 H(+) [RHEA:30235]
  L-proline + a quinone = (S)-1-pyrroline-5-carboxylate + a quinol + H(+) [RHEA:23784]
